Organism: Dentipellis fragilis. Proteins placed by automatic annotation (unreviewed entries).

Member: 2-methoxy-6-polyprenyl-1,4-benzoquinol methylase (EC 2.1.1.201). Genes: COQ5 (EVG20_g3404, A0A4Y9Z1V8)
  a 2-methoxy-6-(all-trans-polyprenyl)benzene-1,4-diol + S-adenosyl-L-methionine = a 5-methoxy-2-methyl-3-(all-trans-polyprenyl)benzene-1,4-diol + S-adenosyl-L-homocysteine + H(+) [RHEA:28286]
Member: 4-hydroxybenzoate polyprenyltransferase (EC 2.5.1.39). Genes: EVG20_g7116 (A0A4Y9YI45), EVG20_g5539 (A0A4Y9YSM5), EVG20_g1634 (A0A4Y9ZC26)
  an all-trans-polyprenyl diphosphate + 4-hydroxybenzoate = a 4-hydroxy-3-(all-trans-polyprenyl)benzoate + diphosphate [RHEA:44504]
Member: 3-demethoxyubiquinol 3-hydroxylase (EC 1.14.99.60). Genes: COQ7 (EVG20_g9521, A0A4Y9Y0I3)
  a 5-methoxy-2-methyl-3-(all-trans-polyprenyl)benzene-1,4-diol + AH2 + O2 = a 3-demethylubiquinol + A + H2O [RHEA:50908]
Member: 4-hydroxy-3-methoxy-5-polyprenylbenzoate decarboxylase (EC 4.1.1.130). Genes: COQ4 (EVG20_g4727, A0A4Y9YXL0)
  a 4-hydroxy-3-methoxy-5-(all-trans-polyprenyl)benzoate + H(+) = a 2-methoxy-6-(all-trans-polyprenyl)phenol + CO2 [RHEA:81179]
Member: 4-hydroxy-3-polyprenylbenzoate 5-hydroxylase (EC 1.14.15.45); 2-methoxy-6-polyprenylphenol 4-hydroxylase (EC 1.14.15.46). Genes: COQ6 (EVG20_g2879, A0A4Y9Z5I6)
  a 4-hydroxy-3-(all-trans-polyprenyl)benzoate + 2 reduced [2Fe-2S]-[ferredoxin] + O2 + 2 H(+) = a 3,4-dihydroxy-5-(all-trans-polyprenyl)benzoate + 2 oxidized [2Fe-2S]-[ferredoxin] + H2O [RHEA:81195]
  a 2-methoxy-6-(all-trans-polyprenyl)phenol + 2 reduced [2Fe-2S]-[ferredoxin] + O2 + 2 H(+) = a 2-methoxy-6-(all-trans-polyprenyl)benzene-1,4-diol + 2 oxidized [2Fe-2S]-[ferredoxin] + H2O [RHEA:81183]

Pathway: ubiquinone biosynthesis (cofactor biosynthesis) in Dentipellis fragilis.
